Organism: Ruminococcus albus 7 DSM 20455, genome GCF_000179635.2 (Clostridia); 3 of 15 orthologous groups of one pathway present.

- NuoI, Formate hydrogenlyase subunit 6/NADH:ubiquinone oxidoreductase 23 kD subunit (chain I) (COG1143; EC 7.1.1.2): RUMAL_RS06765 (WP_013498020.1, 56 aa), RUMAL_RS11650 (WP_013498921.1, 205 aa), RUMAL_RS15050 (WP_013499540.1, 630 aa), RUMAL_RS19555 (WP_013483813.1, 166 aa)
- NuoF, NADH:ubiquinone oxidoreductase, NADH-binding 51 kD subunit (chain F) (COG1894; EC 7.1.1.2): RUMAL_RS15050 (WP_013499540.1, 630 aa)
- NuoE, NADH:ubiquinone oxidoreductase 24 kD subunit (chain E) (COG1905; EC 7.1.1.2): RUMAL_RS15055 (WP_013499541.1, 163 aa), RUMAL_RS17365 (WP_013483409.1, 79 aa), RUMAL_RS17370 (WP_013483410.1, 83 aa)
Not found in this genome: NuoB (COG0377), NuoD (COG0649), NuoK (COG0713), NuoA (COG0838), NuoJ (COG0839), NuoC (COG0852), NuoH (COG1005), NuoN (COG1007), NuoM (COG1008), NuoL (COG1009), NuoG (COG1034), NDUFA12 (COG3761)

Pathway or system: NADH dehydrogenase.
